Organism: Prevotella veroralis F0319. Proteins placed by automatic annotation (unreviewed entries).

Sub-pathway: succinate from succinyl-CoA (ligase route)
Step 1 of 1: succinate--CoA ligase (ADP-forming) (EC 6.2.1.5); succinate--CoA ligase (GDP-forming) (EC 6.2.1.4). Genes: sucD (HMPREF0973_01082, C9MN96), sucC (HMPREF0973_01083, C9MN97)
  succinate + ATP + CoA = succinyl-CoA + ADP + phosphate [RHEA:17661]
  GTP + succinate + CoA = succinyl-CoA + GDP + phosphate [RHEA:22120]

Pathway: tricarboxylic acid cycle (carbohydrate metabolism) in Prevotella veroralis F0319.
